One subsystem of AGORA2 Eggerthella lenta 1160AFAA, a genome-scale metabolic model of Eggerthella lenta 1160AFAA, version 2.01: 13 reactions and 20 genes.

1. NAD Kinase, EC 2.7.1.23
   ATP + NAD+ -> ADP + H+ + NADP+  (cytosol)
   Genes: Eggerthella_lenta_1160AFAABroad.CDS.2728 or Eggerthella_lenta_1160AFAABroad.CDS.2728_CDS

2. NAD kinase (dTTP), EC 2.7.1.23
   dTTP + NAD+ -> dTDP + H+ + NADP+  (cytosol)
   Genes: Eggerthella_lenta_1160AFAABroad.CDS.2728_CDS or Eggerthella_lenta_1160AFAABroad.CDS.2728

3. nicotinamide-nucleotide adenylyltransferase, EC 2.7.7.1, 2.7.7.18
   ATP + H+ + NMN -> NAD+ + Diphosphate  (cytosol)
   Genes: Eggerthella_lenta_1160AFAABroad.CDS.1139 or Eggerthella_lenta_1160AFAABroad.CDS.1139_CDS

4. NMN phosphatase, EC 3.1.3.2
   ADP + H+ + NMN -> ATP + N-Ribosylnicotinamide  (cytosol)
   Genes: Eggerthella_lenta_1160AFAABroad.CDS.1359_CDS or Eggerthella_lenta_1160AFAABroad.CDS.1359

5. Purine-Nucleoside Phosphorylase, EC 2.4.2.-, 2.4.2.1
   phosphate + N-Ribosylnicotinamide <-> H+ + Nicotinamide + alpha-D-Ribose 1-phosphate  (cytosol)
   Genes: Eggerthella_lenta_1160AFAABroad.CDS.1263 or Eggerthella_lenta_1160AFAABroad.CDS.1263_CDS

6. nicotinamidase, EC 3.5.1.19
   H2O + Nicotinamide -> Nicotinate + Ammonium  (cytosol)
   Genes: Eggerthella_lenta_1160AFAABroad.CDS.461_CDS or Eggerthella_lenta_1160AFAABroad.CDS.260 or Eggerthella_lenta_1160AFAABroad.CDS.260_CDS or Eggerthella_lenta_1160AFAABroad.CDS.461

7. NAPRTase, EC 2.4.2.11
   H+ + Nicotinate + 5-Phospho-alpha-D-ribose 1-diphosphate -> Nicotinate D-ribonucleotide + Diphosphate  (cytosol)
   Genes: Eggerthella_lenta_1160AFAABroad.CDS.3479 or Eggerthella_lenta_1160AFAABroad.CDS.3479_CDS

8. Nicotinate-Nucleotide Adenylyltransferase, EC 2.7.7.1, 2.7.7.18
   ATP + H+ + Nicotinate D-ribonucleotide -> Deamino-NAD+ + Diphosphate  (cytosol)
   Genes: (Eggerthella_lenta_1160AFAABroad.CDS.1139 or Eggerthella_lenta_1160AFAABroad.CDS.1139_CDS) or (Eggerthella_lenta_1160AFAABroad.CDS.1139_CDS or Eggerthella_lenta_1160AFAABroad.CDS.1139)

9. NAD synthase (nh3), EC 6.3.1.5, 6.3.5.1
   ATP + Deamino-NAD+ + Ammonium -> AMP + H+ + NAD+ + Diphosphate  (cytosol)
   Genes: Eggerthella_lenta_1160AFAABroad.CDS.1058_CDS or Eggerthella_lenta_1160AFAABroad.CDS.1058

10. Nicotinate-nucleotide dimethylbenzimidazole phosphoribosyltransferase, EC 2.4.2.21
   5,6-Dimethylbenzimidazole + Nicotinate D-ribonucleotide -> N1-(5-Phospho-alpha-D-ribosyl)-5,6-dimethylbenzimidazole + H+ + Nicotinate  (cytosol)

11. nucleotide phosphatase, EC 2.4.2.1
   H+ + Nicotinate + alpha-D-Ribose 1-phosphate <-> Nicotinate D-ribonucleoside + phosphate  (cytosol)
   Genes: Eggerthella_lenta_1160AFAABroad.CDS.1263_CDS or Eggerthella_lenta_1160AFAABroad.CDS.1263

12. Nicotinate D-Ribonucleotide Phosphohydrolase, EC 3.1.3.-, 3.1.3.5
   H2O + Nicotinate D-ribonucleotide -> Nicotinate D-ribonucleoside + phosphate  (cytosol)
   Genes: Eggerthella_lenta_1160AFAABroad.CDS.484 or Eggerthella_lenta_1160AFAABroad.CDS.484_CDS

13. Nicotinate-Nucleotide Diphosphorylase (Carboxylating), EC 2.4.2.19
   2 H+ + 5-Phospho-alpha-D-ribose 1-diphosphate + quinolinate(2-) -> CO2 + Nicotinate D-ribonucleotide + Diphosphate  (cytosol)
   Genes: Eggerthella_lenta_1160AFAABroad.CDS.888 or Eggerthella_lenta_1160AFAABroad.CDS.888_CDS

Subsystem: NAD metabolism